Oxidative phosphorylation in Virgibacillus pantothenticus

Class: Energy metabolism. Proteins placed by automatic annotation (unreviewed entries).

Member: cytochrome-c oxidase (EC 7.1.1.9). Genes: AFK71_16815 (A0A0L0QN81), AFK71_07480 (A0A0L0QSD6)
  4 Fe(II)-[cytochrome c] + O2 + 8 H(+)(in) = 4 Fe(III)-[cytochrome c] + 2 H2O + 4 H(+)(out) [RHEA:11436]
Member. Genes: AFK71_02105 (A0A0L0QUT0)
  2 a quinol + O2 = 2 a quinone + 2 H2O [RHEA:55376]
